MapMan bin: Cytoskeleton organisation > actin and tubulin folding > CCT chaperonin folding complex > subunit epsilon (CCT5)
Species: Miscanthus sinensis
Database: MapMan bin assignment (PLAZA 5.0)
Identifier: 20.3.1.5
Parent bin: Cytoskeleton organisation > actin and tubulin folding > CCT chaperonin folding complex

Genes assigned to this bin (3):
- Misin19G163800
- MisinT317700
- Misin04G019000
